ABC transporters - Pectobacterium parmentieri RNS 08-42-1A
KEGG pathway ppar02010
Organism: Pectobacterium parmentieri RNS 08-42-1A (Prokaryotes > Bacteria > Enterobacteria > Pectobacterium)
Derived from the reference map by orthology, which does not show that the pathway is active here.
Class: Environmental Information Processing > Membrane transport

Interactions and regulation (reference wiring, genes placed by orthology):
* Sulfate/Thiosulfate is linked to the complex of A8F97_12965 [cysA] + A8F97_12970 [cysW]/A8F97_13915 [cysW] + A8F97_12975 [cysU]/A8F97_13920 [cysU] + A8F97_13925 [cysP] (relation type not given).
* Orthophosphate is linked to the complex of A8F97_18510 [pstB]/A8F97_12195 [pstB] + A8F97_18515 [pstA]/A8F97_12200 [pstA] + A8F97_18520 [pstC]/A8F97_12205 [pstC] + A8F97_18525 [pstS]/A8F97_02155 [pstS] (relation type not given).
* Nitrate/Nitrite/Cyanate is linked to the complex of A8F97_11060 [nrtC] + A8F97_11065 [nrtB] + A8F97_11070 [nrtA] (relation type not given).
* L-Lysine/L-Arginine/L-Ornithine is linked to the complex of A8F97_11390 [hisQ] + A8F97_11385 [hisM] + A8F97_11380 [hisP] (relation type not given).
* L-Glutamine is linked to the complex of glnQ + A8F97_04245 [glnP] + A8F97_04250 [glnH] (relation type not given).
* L-Histidine is linked to the complex of A8F97_11380 [hisP] + A8F97_11390 [hisQ] + A8F97_11385 [hisM] + A8F97_11395 [hisJ] (relation type not given).
* Taurine is linked to the complex of A8F97_09775 [tauC] + A8F97_09780 [tauA] (relation type not given).
* Alkanesulfonate is linked to the complex of A8F97_09670 [ssuB] group (A8F97_09670 [ssuB], A8F97_19780 [ssuB], A8F97_18225 [ssuB], A8F97_09795 [ssuB], A8F97_09770 [ssuB]) + ssuC group (ssuC, A8F97_09665 [ssuC], A8F97_19785 [ssuC], A8F97_09800 [ssuC]) + A8F97_09660 [ssuA] group (A8F97_09660 [ssuA], A8F97_19805 [ssuA], A8F97_01315 [ssuA], A8F97_18210 [ssuA], A8F97_09790 [ssuA]) (relation type not given).
* L-Arginine is linked to the complex of A8F97_09005 [artP] + A8F97_09015 [artQ] + artM + A8F97_09010 [artI] + A8F97_09025 [artJ] (relation type not given).
* L-Glutamate/L-Aspartate is linked to the complex of artP + A8F97_02950 [gltJ] + A8F97_02945 [gltK] + A8F97_02955 [gltI] (relation type not given).
* Octopine/Nopaline is linked to the complex of A8F97_21220 [occP] + A8F97_21230 [occQ] + A8F97_21225 [occM] + A8F97_21215 [occT] (relation type not given).
* Spermidine/Putrescine is linked to the complex of A8F97_08140 [potA] + A8F97_08145 [potB] + A8F97_08150 [potC] + potD (relation type not given).
* Thiamine is linked to the complex of thiQ + thiP + A8F97_22465 [thiB] (relation type not given).
* Fe3+ is linked to the complex of fbpC group (fbpC, A8F97_12090 [afuC], A8F97_13135 [afuC], A8F97_03720 [afuC], A8F97_04060 [afuC]) + A8F97_04055 [afuB] group (A8F97_04055 [afuB], A8F97_12085 [afuB], A8F97_09920 [afuB], A8F97_13140 [afuB], A8F97_03725 [afuB]) + A8F97_04065 [afuA] group (A8F97_04065 [afuA], A8F97_12080 [afuA], A8F97_09915 [afuA], A8F97_03730 [afuA]) (relation type not given).
* Molybdate is linked to the complex of A8F97_03360 [modF] + A8F97_03385 [modC] + modB + A8F97_11740 [modA]/A8F97_03375 [modA] (relation type not given).
* L-Cystine is linked to the complex of A8F97_17185 [tcyB] + A8F97_17180 [tcyA] (relation type not given).
* L-Amino acid is linked to the complex of glnQ/A8F97_17205 [aapP] + A8F97_17200 [aapM]/A8F97_20600 [aapM] + A8F97_17195 [aapQ]/A8F97_20605 [aapQ] + A8F97_17190 [aapJ]/A8F97_20610 [aapJ] (relation type not given).
* Lipoprotein is linked to the complex of A8F97_04720 [lolD] + A8F97_04715 [lolC_E_F]/A8F97_04725 [lolC_E_F] (relation type not given).
* Putrescine is linked to the complex of A8F97_09040 [potI] + potG + A8F97_09055 [potF] + A8F97_09045 [potH] (relation type not given).
* S-Methyl-L-cysteine is linked to the complex of A8F97_20585 [yxeO] + A8F97_20580 [yxeN] + A8F97_20550 [yxeM]/A8F97_20575 [yxeM] (relation type not given).
* Lipopolysaccharide is linked to the complex of A8F97_16950 [lptB] + A8F97_16220 [lptG] + A8F97_16225 [lptF] (relation type not given).
* Heme is linked to the complex of A8F97_04990 [ccmA] + A8F97_04995 [ccmB] + A8F97_05000 [ccmC] (relation type not given).
* Maltose/Maltodextrin is linked to A8F97_12260 [malK]/A8F97_00310 [malK] (relation type not given).
* Betaine/Choline/L-Proline is linked to the complex of A8F97_01245 [proV] + A8F97_01240 [proW] + A8F97_01235 [proX] (relation type not given).
* Betaine/Choline/L-Proline is linked to the complex of A8F97_18675 [opuA] + A8F97_18665 [opuBD]/A8F97_18670 [opuBD] + A8F97_18660 [opuC] (relation type not given).
* Galactose oligosaccharide/Cyclomaltodextrin/Maltodextrin is linked to the complex of A8F97_12260 [malK]/A8F97_00310 [malK] + A8F97_12275 [ganQ] + A8F97_12270 [ganP] + A8F97_12265 [cycB] (relation type not given).
* L-Valine/L-Leucine/L-Isoleucine is linked to the complex of livF + A8F97_17860 [livG] + A8F97_17865 [livM] + A8F97_17870 [livH] + A8F97_17875 [livK] (relation type not given).
* Lactose/L-Arabinose is linked to the complex of A8F97_14060 [lacK] + A8F97_14065 [lacG] + A8F97_14070 [lacF] + A8F97_14075 [lacE] (relation type not given).
* Mannitol/D-Sorbitol is linked to A8F97_12260 [malK]/A8F97_00310 [malK] (relation type not given).
* D-Methionine is linked to the complex of A8F97_05975 [metN]/A8F97_14655 [metN]/A8F97_01105 [metN] + A8F97_05980 [metI]/A8F97_14650 [metI]/A8F97_01100 [metI] + metQ group (metQ, A8F97_09105 [metQ], A8F97_09895 [metQ], A8F97_05990 [metQ], A8F97_14645 [metQ]) (relation type not given).
* Urea is linked to the complex of A8F97_06170 [urtE] + A8F97_06165 [urtD] + A8F97_06160 [urtC] + A8F97_06155 [urtB] + A8F97_06150 [urtA] (relation type not given).
* Pectate/D-Galacturonate is linked to the complex of A8F97_07620 [togA] + A8F97_07615 [togN] + A8F97_07610 [togM] + A8F97_06660 [togB]/A8F97_07625 [togB] (relation type not given).
* Digalacturonate is linked to the complex of A8F97_00320 [aguG] + A8F97_00315 [aguF] + A8F97_00295 [aguE] (relation type not given).
* Oligopeptide is linked to the complex of A8F97_07180 [oppF] + A8F97_07185 [oppD] + A8F97_07190 [oppC] + oppB + A8F97_05675 [oppA] group (A8F97_05675 [oppA], A8F97_07200 [oppA], A8F97_07205 [oppA], A8F97_05410 [oppA]) (relation type not given).
* Dipeptide/Heme/5-Aminolevulinate is linked to the complex of A8F97_18100 [dppF] + A8F97_18105 [dppD] + A8F97_18110 [dppC] + A8F97_18115 [dppB] + A8F97_04000 [dppA]/A8F97_18120 [dppA] (relation type not given).
* alpha,alpha-Trehalose/Maltose is linked to A8F97_12260 [malK]/A8F97_00310 [malK] (relation type not given).
* Glutathione is linked to the complex of A8F97_19455 [gsiA]/A8F97_03795 [gsiA] + A8F97_19440 [gsiD]/A8F97_03810 [gsiD] + A8F97_19445 [gsiC]/A8F97_03805 [gsiC] + A8F97_19450 [gsiB]/A8F97_03800 [gsiB] (relation type not given).
* Phospholipid is linked to the complex of A8F97_16920 [mlaF] + A8F97_16915 [mlaE] + A8F97_16905 [mlaC] + A8F97_16910 [mlaD] + A8F97_16900 [mlaB] (relation type not given).
* Vitamin B12 is linked to the complex of A8F97_04765 [btuD] + A8F97_04755 [btuC] + A8F97_13005 [btuF] (relation type not given).
* Coelichelin/Fe-enterobactin is linked to the complex of A8F97_00030 [fepB] + A8F97_00020 [fepD] + fecE + A8F97_00015 [fepG] (relation type not given).
* Fe(III)hydroxamate is linked to the complex of A8F97_13045 [fhuD] + A8F97_13040 [fhuB] + A8F97_13050 [fhuC] (relation type not given).
* Zinc cation is linked to the complex of A8F97_08315 [znuC] + znuB + A8F97_08310 [znuA] (relation type not given).
* Fe2+/Manganese is linked to the complex of A8F97_07560 [sitB] + A8F97_07570 [sitD] + A8F97_07565 [sitC] + A8F97_07555 [sitA] (relation type not given).
* L-Arabinose is linked to the complex of araG + A8F97_06975 [araH] + A8F97_06985 [araF] (relation type not given).
* D-Xylose is linked to the complex of A8F97_19280 [xylG] + A8F97_19285 [xylH] + A8F97_19275 [xylF] (relation type not given).
* AI-2/D-Ribose/D-Xylose is linked to the complex of A8F97_18800 [rbsA]/A8F97_22080 [rbsA] + A8F97_18805 [rbsC]/A8F97_22075 [rbsC] + A8F97_18810 [rbsB]/A8F97_22070 [rbsB] (relation type not given).
* D-Galactofuranose is linked to the complex of A8F97_20340 [ytfQ] + A8F97_20345 [ytfR] + A8F97_20355 [ytfT]/A8F97_20350 [ytfT] (relation type not given).
* Erythritol is linked to the complex of A8F97_05435 [eryE] + A8F97_05440 [eryF] + A8F97_05425 [eryG] (relation type not given).
* sn-Glycerol 3-phosphate is linked to the complex of ugpC/A8F97_14720 [ugpC] + A8F97_14730 [ugpE]/A8F97_17770 [ugpE] + A8F97_14735 [ugpA]/A8F97_17775 [ugpA] + A8F97_14715 [ugpB]/A8F97_17780 [ugpB]/A8F97_07745 [ugpB] (relation type not given).
* myo-Inositol is linked to the complex of A8F97_03680 [iatA] + A8F97_03685 [iatP] + A8F97_03675 [ibpA] (relation type not given).

Genes:
* A8F97_13925: thiosulfate transporter subunit [K02048]
* A8F97_12980: sulfate transporter subunit [K23163]
* A8F97_12975: sulfate ABC transporter permease subunit CysT [K02046]
* A8F97_13920: sulfate ABC transporter permease subunit CysT [K02046]
* A8F97_12970: sulfate ABC transporter permease subunit CysW [K02047]
* A8F97_13915: sulfate ABC transporter permease subunit CysW [K02047]
* A8F97_12965: sulfate ABC transporter ATP-binding protein [K02045; EC 7.3.2.3]
* A8F97_11070: nitrate/bicarbonate ABC transporter substrate-binding protein [K15576]
* A8F97_11065: nitrate ABC transporter, permease protein [K15577]
* A8F97_11060: nitrate ABC transporter ATP-binding protein [K15578; EC 7.3.2.4]
* A8F97_09780: taurine ABC transporter substrate-binding protein [K15551]
* A8F97_09775: taurine ABC transporter permease [K15552]
* A8F97_09660: alkanesulfonate-binding protein [K15553]
* A8F97_19805: nitrate ABC transporter substrate-binding protein [K15553]
* A8F97_01315: ABC transporter substrate-binding protein [K15553]
* A8F97_18210: aliphatic sulfonate ABC transporter substrate-binding protein [K15553]
* A8F97_09790: sulfonate ABC transporter substrate-binding protein [K15553]
* A8F97_09665: ABC transporter permease [K15554]
* A8F97_19785: ABC transporter permease [K15554]
* ssuC (A8F97_18220): alkanesulfonate transporter permease subunit [K15554]
* A8F97_09800: ABC transporter permease [K15554]
* A8F97_09670: ABC transporter ATP-binding protein [K15555; EC 7.6.2.14]
* A8F97_19780: ABC transporter ATP-binding protein [K15555; EC 7.6.2.14]
* A8F97_18225: aliphatic sulfonates ABC transporter ATP-binding protein [K15555; EC 7.6.2.14]
* A8F97_09795: sulfonate ABC transporter ATP-binding protein [K15555; EC 7.6.2.14]
* A8F97_09770: ABC transporter ATP-binding protein [K15555; EC 7.6.2.14]
* A8F97_11740: molybdate ABC transporter substrate-binding protein [K02020]
* A8F97_03375: molybdate ABC transporter substrate-binding protein [K02020]
* modB (A8F97_03380): molybdate ABC transporter permease [K02018]
* A8F97_03385: molybdenum ABC transporter ATP-binding protein [K02017; EC 7.3.2.5]
* A8F97_03360: molybdate ABC transporter ATP-binding protein ModF [K05776]
* A8F97_04065: iron ABC transporter substrate-binding protein [K02012]
* A8F97_12080: iron ABC transporter substrate-binding protein [K02012]
* A8F97_09915: hypothetical protein [K02012]
* A8F97_03730: iron ABC transporter substrate-binding protein [K02012]
* A8F97_04055: ABC transporter permease [K02011]
* A8F97_12085: iron ABC transporter permease [K02011]
* A8F97_09920: iron ABC transporter permease [K02011]
* A8F97_13140: ABC transporter permease [K02011]
* A8F97_03725: iron ABC transporter permease [K02011]
* A8F97_12090: amino acid ABC transporter substrate-binding protein [K02010; EC 7.2.2.7]
* fbpC (A8F97_09925): ferric transporter ATP-binding subunit [K02010; EC 7.2.2.7]
* A8F97_13135: sugar ABC transporter [K02010; EC 7.2.2.7]
* A8F97_03720: ABC transporter [K02010; EC 7.2.2.7]
* A8F97_04060: ABC transporter [K02010; EC 7.2.2.7]
* A8F97_22465: thiamine ABC transporter substrate binding subunit [K02064]
* thiP (A8F97_22460): thiamine/thiamine pyrophosphate ABC transporter permease ThiP [K02063]
* thiQ (A8F97_22455): thiamine ABC transporter ATP-binding protein [K02062; EC 7.6.2.15]
* potD (A8F97_08155): spermidine/putrescine ABC transporter substrate-binding protein [K11069]
* A8F97_08150: spermidine/putrescine ABC transporter permease PotC [K11070]
* A8F97_08145: spermidine/putrescine ABC transporter permease PotB [K11071]
* A8F97_08140: putrescine/spermidine ABC transporter ATP-binding protein [K11072; EC 7.6.2.11]
* A8F97_09055: spermidine/putrescine ABC transporter substrate-binding protein PotF [K11073]
* A8F97_09040: spermidine/putrescine ABC transporter permease [K11074]
* A8F97_09045: putrescine ABC transporter permease PotH [K11075]
* potG (A8F97_09050): putrescine transporter ATP-binding subunit [K11076; EC 7.6.2.16]
* A8F97_01235: glycine betaine ABC transporter substrate-binding protein [K02002]
* A8F97_01240: proline/betaine ABC transporter permease ProW [K02001]
* A8F97_01245: glycine betaine/L-proline ABC transporter ATP-binding protein [K02000; EC 7.6.2.9]
* A8F97_18660: glycine/betaine ABC transporter substrate-binding protein [K05845]
* A8F97_18665: ABC transporter permease [K05846]
* A8F97_18670: ABC transporter permease [K05846]
* A8F97_18675: glycine/betaine ABC transporter ATP-binding protein [K05847; EC 7.6.2.9]
* A8F97_12260: sugar ABC transporter ATP-binding protein [K10111; EC 7.5.2.-]
* A8F97_00310: ABC transporter [K10111; EC 7.5.2.-]
* A8F97_12265: cyclodextrin-binding protein [K15770]
* A8F97_12270: sugar ABC transporter permease [K15771]
* A8F97_12275: sugar ABC transporter permease [K15772]
* A8F97_14075: ABC transporter substrate-binding protein [K10188]
* A8F97_14070: lactose ABC transporter permease [K10189]
* A8F97_14065: lactose ABC transporter permease [K10190]
* A8F97_14060: ABC transporter [K10191]
* A8F97_06660: sugar ABC transporter substrate-binding protein [K10192]
* A8F97_07625: sugar ABC transporter substrate-binding protein [K10192]
* A8F97_07610: sugar ABC transporter permease [K10193]
* A8F97_07615: sugar ABC transporter permease [K10194]
* A8F97_07620: sugar ABC transporter ATP-binding protein [K10195]
* A8F97_00295: sugar ABC transporter substrate-binding protein [K17241]
* A8F97_00315: sugar ABC transporter permease [K17242]
* A8F97_00320: ABC transporter permease [K17243]
* A8F97_16905: ABC transporter substrate-binding protein [K07323]
* A8F97_16910: outer membrane lipid asymmetry maintenance protein MlaD [K02067]
* A8F97_16915: ABC transporter permease [K02066]
* A8F97_16900: anti-sigma B factor antagonist [K07122]
* A8F97_16920: ABC transporter ATP-binding protein [K02065]
* A8F97_18810: D-ribose ABC transporter substrate-binding protein RbsB [K10439]
* A8F97_22070: sugar ABC transporter substrate-binding protein [K10439]
* A8F97_18805: ribose ABC transporter permease [K10440]
* A8F97_22075: ABC transporter permease [K10440]
* A8F97_18800: ribose ABC transporter ATP-binding protein RbsA [K10441; EC 7.5.2.7]
* A8F97_22080: sugar ABC transporter ATP-binding protein [K10441; EC 7.5.2.7]
* A8F97_18795: D-ribose pyranase [K06726; EC 5.4.99.62]
* A8F97_06985: sugar ABC transporter substrate-binding protein [K10537]
* A8F97_06975: L-arabinose ABC transporter permease AraH [K10538]
* araG (A8F97_06980): L-arabinose transporter ATP-binding protein [K10539; EC 7.5.2.12]
* A8F97_20340: sugar ABC transporter substrate-binding protein [K23508]
* A8F97_20355: sugar ABC transporter permease YjfF [K23509]
* A8F97_20350: sugar ABC transporter permease [K23509]
* A8F97_20345: sugar ABC transporter ATP-binding protein [K10820; EC 7.5.2.9]
* A8F97_19275: D-xylose ABC transporter substrate-binding protein [K10543]
* A8F97_19285: sugar ABC transporter permease [K10544]
* A8F97_19280: xylose ABC transporter ATP-binding protein [K10545; EC 7.5.2.10]
* A8F97_05425: D-ribose ABC transporter substrate-binding protein [K17202]
* A8F97_05440: sugar ABC transporter permease [K17203]
* A8F97_05435: sugar ABC transporter ATP-binding protein [K17204]
* A8F97_03675: sugar ABC transporter substrate-binding protein [K17208]
* A8F97_03685: sugar ABC transporter permease [K17209]
* A8F97_03680: D-xylose ABC transporter ATP-binding protein [K17210]
* A8F97_14715: ABC transporter substrate-binding protein [K05813]
* A8F97_17780: sn-glycerol-3-phosphate ABC transporter substrate-binding protein [K05813]
* A8F97_07745: sn-glycerol-3-phosphate ABC transporter substrate-binding protein [K05813]
* A8F97_14735: sugar ABC transporter permease [K05814]
* A8F97_17775: glycerol-3-phosphate transporter permease [K05814]
* A8F97_14730: ABC transporter permease [K05815]
* A8F97_17770: glycerol-3-phosphate transporter [K05815]
* A8F97_14720: ABC transporter [K05816; EC 7.6.2.10]
* ugpC (A8F97_17765): glycerol-3-phosphate transporter ATP-binding subunit [K05816; EC 7.6.2.10]
* A8F97_18525: phosphate ABC transporter substrate-binding protein PstS [K02040]
* A8F97_02155: phosphate ABC transporter substrate-binding protein [K02040]
* A8F97_18520: phosphate ABC transporter permease subunit PstC [K02037]
* A8F97_12205: phosphate ABC transporter permease [K02037]
* A8F97_18515: phosphate ABC transporter, permease protein PstA [K02038]
* A8F97_12200: phosphate ABC transporter, permease protein PstA [K02038]
* A8F97_18510: phosphate ABC transporter ATP-binding protein [K02036; EC 7.3.2.1]
* A8F97_12195: phosphate ABC transporter ATP-binding protein [K02036; EC 7.3.2.1]
* A8F97_11385: amino acid ABC transporter permease [K10015]
* A8F97_11390: amino acid ABC transporter permease [K10016]
* A8F97_11380: amino acid transporter [K10017; EC 7.4.2.1]
* A8F97_11395: histidine ABC transporter substrate-binding protein HisJ [K10014]
* A8F97_04250: glutamine ABC transporter substrate-binding protein GlnH [K10036]
* A8F97_04245: glutamine ABC transporter permease GlnP [K10037]
* glnQ (A8F97_04240): glutamine ABC transporter ATP-binding protein [K10038; EC 7.4.2.1]
* A8F97_09025: arginine ABC transporter substrate-binding protein [K09996]
* A8F97_09010: arginine ABC transporter substrate-binding protein [K09997]
* artM (A8F97_09020): arginine transporter permease subunit ArtM [K09998]
* A8F97_09015: arginine transporter permease subunit ArtQ [K09999]
* A8F97_09005: arginine ABC transporter ATP-binding protein ArtP [K10000; EC 7.4.2.1]
* A8F97_02955: amino acid transporter [K10001]
* A8F97_02945: amino acid ABC transporter permease [K10002]
* A8F97_02950: amino acid ABC transporter permease [K10003]
* artP (A8F97_02940): arginine transporter ATP-binding subunit [K10004; EC 7.4.2.1]
* A8F97_21215: ABC transporter substrate-binding protein [K10018]
* A8F97_21225: ABC transporter permease [K10019]
* A8F97_21230: ABC transporter permease [K10020]
* A8F97_21220: amino acid transporter [K10021; EC 7.4.2.1]
* A8F97_17190: amino acid ABC transporter substrate-binding protein [K09969]
* A8F97_20610: amino acid ABC transporter substrate-binding protein [K09969]
* A8F97_17195: amino acid ABC transporter permease [K09970]
* A8F97_20605: amino acid ABC transporter permease [K09970]
* A8F97_17200: amino acid ABC transporter permease [K09971]
* A8F97_20600: amino acid ABC transporter permease [K09971]
* glnQ (A8F97_20595): glutamine ABC transporter ATP-binding protein [K09972; EC 7.4.2.1]
* A8F97_17205: ABC transporter ATP-binding protein [K09972; EC 7.4.2.1]
* A8F97_17180: amino acid ABC transporter substrate-binding protein [K02424]
* A8F97_17185: cysteine ABC transporter permease [K10009]
* A8F97_20550: ABC transporter substrate-binding protein [K16961]
* A8F97_20575: ABC transporter substrate-binding protein [K16961]
* A8F97_20580: amino acid permease [K16962]
* A8F97_20585: amino acid ABC transporter ATP-binding protein [K16963]
* A8F97_17875: leucine ABC transporter subunit substrate-binding protein LivK [K01999]
* A8F97_17870: branched-chain amino acid ABC transporter permease LivH [K01997]
* A8F97_17865: high-affinity branched-chain amino acid ABC transporter permease LivM [K01998]
* A8F97_17860: high-affinity branched-chain amino acid ABC transporter ATP-binding protein LivG [K01995]
* livF (A8F97_17855): ABC transporter ATP-binding protein [K01996]
* A8F97_09105: metal ABC transporter substrate-binding protein [K02073]
* A8F97_09895: hypothetical protein [K02073]
* A8F97_05990: metal ABC transporter substrate-binding protein [K02073]
* A8F97_14645: methionine ABC transporter substrate-binding protein [K02073]
* metQ (A8F97_01095): DL-methionine transporter substrate-binding subunit [K02073]
* A8F97_05980: methionine ABC transporter permease [K02072]
* A8F97_14650: methionine import system permease MetP [K02072]
* A8F97_01100: DL-methionine transporter permease subunit [K02072]
* A8F97_05975: methionine ABC transporter ATP-binding protein [K02071]
* A8F97_14655: methionine ABC transporter ATP-binding protein [K02071]
* A8F97_01105: D-methionine ABC transporter, ATP-binding protein [K02071]
* A8F97_06150: urea ABC transporter substrate-binding protein [K11959]
* A8F97_06155: urea ABC transporter permease subunit UrtB [K11960]
* A8F97_06160: urea ABC transporter permease subunit UrtC [K11961]
* A8F97_06165: urea ABC transporter ATP-binding protein UrtD [K11962]
* A8F97_06170: urea ABC transporter ATP-binding subunit UrtE [K11963]
* A8F97_05675: oligopeptide ABC transporter substrate-binding protein OppA [K15580]
* A8F97_07200: oligopeptide ABC transporter substrate-binding protein OppA [K15580]
* A8F97_07205: oligopeptide ABC transporter substrate-binding protein OppA [K15580]
* A8F97_05410: oligopeptide ABC transporter substrate-binding protein OppA [K15580]
* oppB (A8F97_07195): oligopeptide transporter permease [K15581]
* A8F97_07190: peptide ABC transporter permease [K15582]
* A8F97_07185: oligopeptide ABC transporter ATP-binding protein OppD [K15583]
* A8F97_07180: oligopeptide ABC transporter ATP-binding protein OppF [K10823]
* A8F97_04000: peptide ABC transporter substrate-binding protein [K12368]
* A8F97_18120: peptide ABC transporter substrate-binding protein [K12368]
* A8F97_18115: peptide transporter [K12369]
* A8F97_18110: peptide transporter [K12370]
* A8F97_18105: dipeptide ABC transporter ATP-binding protein [K12371]
* A8F97_18100: dipeptide ABC transporter ATP-binding protein [K12372]
* A8F97_05610: peptide ABC transporter substrate-binding protein SapA [K19226]
* A8F97_05605: peptide ABC transporter permease [K19227]
* A8F97_05600: peptide ABC transporter permease [K19228]
* A8F97_05595: peptide ABC transporter ATP-binding protein [K19229]
* A8F97_05590: peptide ABC transporter ATP-binding protein [K19230]
* A8F97_19450: ABC transporter substrate-binding protein [K13889]
* A8F97_03800: glutathione ABC transporter substrate-binding protein GsiB [K13889]
* A8F97_19445: glutathione ABC transporter permease GsiC [K13890]
* A8F97_03805: glutathione ABC transporter permease GsiC [K13890]
* A8F97_19440: glutathione ABC transporter permease GsiD [K13891]
* A8F97_03810: glutathione ABC transporter permease GsiD [K13891]
* A8F97_19455: glutathione ABC transporter ATP-binding protein GsiA [K13892]
* A8F97_03795: glutathione ABC transporter ATP-binding protein GsiA [K13892]
* A8F97_09255: antibiotic ABC transporter substrate-binding protein [K13893]
* A8F97_09260: microcin ABC transporter permease [K13894]
* A8F97_09265: microcin ABC transporter permease [K13895]
* A8F97_09270: microcin C ABC transporter ATP-binding protein YejF [K13896]
* A8F97_00030: Fe2+-enterobactin ABC transporter substrate-binding protein [K23185]
* A8F97_00020: ABC transporter permease [K23186]
* A8F97_00015: iron ABC transporter permease [K23187]
* fecE (A8F97_00010): iron-dicitrate transporter ATP-binding subunit [K23188; EC 7.2.2.17, 7.2.2.-]
* A8F97_13045: iron-hydroxamate transporter substrate-binding subunit [K23227]
* A8F97_13040: Fe3+-hydroxamate ABC transporter permease FhuB [K23228]
* A8F97_13050: iron-hydroxamate transporter ATP-binding subunit [K10829; EC 7.2.2.16]
* A8F97_13005: vitamin B12 ABC transporter substrate-binding protein BtuF [K06858]
* A8F97_04755: vitamin B12 ABC transporter permease BtuC [K06073]
* A8F97_04765: vitamin B12 ABC transporter ATP-binding protein BtuD [K06074; EC 7.6.2.8]
* A8F97_08310: zinc ABC transporter substrate-binding protein [K09815]
* znuB (A8F97_08320): high-affinity zinc transporter membrane component [K09816]
* A8F97_08315: zinc ABC transporter ATP-binding protein ZnuC [K09817; EC 7.2.2.20]
* A8F97_07555: iron-binding protein [K11604]
* A8F97_07565: hypothetical protein [K11605]
* A8F97_07570: iron ABC transporter permease [K11606]
* A8F97_07560: iron ABC transporter permease [K11607]
* A8F97_04715: outer membrane-specific lipoprotein transporter subunit LolC [K09808]
* A8F97_04725: lipoprotein transporter subunit LolE [K09808]
* A8F97_04720: lipoprotein releasing system, ATP-binding protein [K09810; EC 7.6.2.-]
* A8F97_05005: heme exporter protein CcmD [K02196]
* A8F97_05000: heme ABC transporter permease [K02195]
* A8F97_04995: heme exporter protein CcmB [K02194]
* A8F97_04990: heme ABC transporter ATP-binding protein CcmA [K02193; EC 7.6.2.5]
* A8F97_16225: lipopolysaccharide ABC transporter permease LptF [K07091]
* A8F97_16220: lipopolysaccharide ABC transporter permease LptG [K11720]
* A8F97_16950: LPS export ABC transporter ATP-binding protein [K06861; EC 7.5.2.5]
* A8F97_17890: cell division protein FtsX [K09811]
* A8F97_17895: cell division ATP-binding protein FtsE [K09812]
* A8F97_08650: lipid ABC transporter permease/ATP-binding protein [K11085; EC 7.5.2.6]
* A8F97_02385: multidrug ABC transporter permease/ATP-binding protein [K18889]
* A8F97_02390: multidrug ABC transporter permease/ATP-binding protein [K18890]
* A8F97_12790: ABC transporter [K12541]
* A8F97_02065: ATP-binding protein [K12541]
* A8F97_04110: peptidase [K12536]
* A8F97_08930: cysteine/glutathione ABC transporter ATP-binding protein/permease CydC [K16012]
* A8F97_08925: cysteine/glutathione ABC transporter permease/ATP-binding protein CydD [K16013]
* A8F97_13905: macrolide ABC transporter permease/ATP-binding protein MacB [K05685; EC 7.6.2.-]
* A8F97_02080: multidrug ABC transporter permease/ATP-binding protein [K06159]
* A8F97_13940: ABC transporter ATP-binding protein [K02471]
